UMP biosynthesis via de novo pathway in Ostreococcus lucimarinus CCE9901

Class: Pyrimidine metabolism. Proteins placed by automatic annotation (unreviewed entries).

Sub-pathway: (S)-dihydroorotate from bicarbonate
Step 1 of 3: carbamoyl-phosphate synthase (ammonia) (EC 6.3.4.16). Genes: PYR1L (OSTLU_42572, A4S1I3)
  hydrogencarbonate + NH4(+) + 2 ATP = carbamoyl phosphate + 2 ADP + phosphate + 2 H(+) [RHEA:18029]
Step 2 of 3: aspartate carbamoyltransferase (EC 2.1.3.2). Genes: PYR2 (OSTLU_19816, A4S6Z6)
  carbamoyl phosphate + L-aspartate = N-carbamoyl-L-aspartate + phosphate + H(+) [RHEA:20013]

Sub-pathway: orotate from (S)-dihydroorotate (quinone route)
Step 1 of 1: dihydroorotate dehydrogenase (quinone) (EC 1.3.5.2). Genes: PYR4 (OSTLU_13090, A4S598)
  (S)-dihydroorotate + a quinone = orotate + a quinol [RHEA:30187]

Sub-pathway: UMP from orotate
Step 2 of 2: orotidine-5'-phosphate decarboxylase (EC 4.1.1.23); orotate phosphoribosyltransferase (EC 2.4.2.10). Genes: PYR5 (OSTLU_19418, A4RTZ8)
  orotidine 5'-phosphate + H(+) = UMP + CO2 [RHEA:11596]
  orotidine 5'-phosphate + diphosphate = orotate + 5-phospho-alpha-D-ribose 1-diphosphate [RHEA:10380]

Not placed at a step:
Other members. Genes: PYR3 (OSTLU_27192, A4S6P4)
